L-tryptophan biosynthesis in Acetobacter syzygii

Class: Amino-acid biosynthesis. Proteins placed by automatic annotation (unreviewed entries).

Sub-pathway: L-tryptophan from chorismate
Step 2 of 5: anthranilate phosphoribosyltransferase (EC 2.4.2.18). Genes: trpD (B9K05_10555, A0A270BDD5)
  N-(5-phospho-beta-D-ribosyl)anthranilate + diphosphate = 5-phospho-alpha-D-ribose 1-diphosphate + anthranilate [RHEA:11768]
Step 3 of 5: phosphoribosylanthranilate isomerase (EC 5.3.1.24). Genes: trpF (B9K05_12080, A0A270B8D3)
  N-(5-phospho-beta-D-ribosyl)anthranilate = 1-(2-carboxyphenylamino)-1-deoxy-D-ribulose 5-phosphate [RHEA:21540]
Step 4 of 5: indole-3-glycerol-phosphate synthase (EC 4.1.1.48). Genes: trpC (B9K05_10550, A0A270BDD0)
  1-(2-carboxyphenylamino)-1-deoxy-D-ribulose 5-phosphate + H(+) = (1S,2R)-1-C-(indol-3-yl)glycerol 3-phosphate + CO2 + H2O [RHEA:23476]
Step 5 of 5: tryptophan synthase (EC 4.2.1.20). Genes: trpA (B9K05_00610, A0A270BVW8), trpB (B9K05_00615, A0A270BW14)
  (1S,2R)-1-C-(indol-3-yl)glycerol 3-phosphate + L-serine = D-glyceraldehyde 3-phosphate + L-tryptophan + H2O [RHEA:10532]
